Organism: Sorghum bicolor
Source: MapMan bin assignment (PLAZA 5.0)

Genes assigned to this bin (8):
LOC8082397, LOC8083464, LOC8076565, LOC8085352, LOC8086471, LOC8078586, LOC8071311, LOC8084492

MapMan bin: Chromatin organisation > DNA methylation > RNA-directed DNA methylation (RdDM) pathway > auxiliary factor (MORC)
Identifier: 12.5.1.2
Parent bin: Chromatin organisation > DNA methylation > RNA-directed DNA methylation (RdDM) pathway
